ACTL7B: predicted functional interactions
Reactome functional interaction network. Organism: Homo sapiens.

ACTL7B has a predicted functional interaction (classifier score) with ACTL7A (0.89).